A KEGG organism pathway
Organism: Archaeoglobus fulgidus DSM 8774 (Prokaryotes > Archaea > Methanobacteriota > Archaeoglobus)
The steps and any description are KEGG's general ones. This genome's genes are matched to them by orthology.

Genes:
AFULGI_00021610: preprotein translocase, SecY subunit [K03076]
AFULGI_00023300: signal recognition particle-docking protein FtsY [K03110]
AFULGI_00007020: Signal recognition particle GTPase [K03106; EC 3.6.5.4]
AFULGI_00023240: twin arginine-targeting protein translocase, TatA/E family [K03116]
AFULGI_00014560: Sec-independent protein secretion pathway component TatC [K03118]
AFULGI_00017640: Twin arginine targeting (Tat) protein translocase TatC [K03118]

Name of this pathway: Bacterial secretion system - Archaeoglobus fulgidus DSM 8774
KEGG pathway afg03070
Class: Environmental Information Processing > Membrane transport
